Pathway: Endocrine and other factor-regulated calcium reabsorption - Tachyglossus aculeatus (Australian echidna)
KEGG pathway tacu04961
Organism: Tachyglossus aculeatus (Australian echidna) (Eukaryotes > Animals > Mammals > Monotremata)
Projected from a reference pathway through KEGG orthologs, so not all of it need apply to this organism.
Only part of this genome's gene assignments is listed here.
Class: Organismal Systems > Excretory system

Interactions and regulation (reference wiring, genes placed by orthology)
Key: -> activation, -| inhibition, => induced expression, =| repressed expression, --- binding, -+- dissociation, ..> indirect effect, -/- lost interaction, ... state change.
Calcitriol --- VDR
VDR => CALB1; SLC8A1/SLC8A3/SLC8A2
Estradiol-17beta --- ESR1
ESR1 => CALB1; ATP2B2 group (ATP2B2, ATP2B3, ATP2B4, ATP2B1, 119928895 [ATP2B]); SLC8A1/SLC8A3/SLC8A2
ADCY6/ADCY9 -> 3',5'-Cyclic AMP
3',5'-Cyclic AMP -> PRKACB/PRKACA
KL -> ATP1A1 group (ATP1A1, ATP1A3, ATP1B3, ATP1B4, ATP1B1, 119947389 [ATP1A], 119947390 [ATP1A])
ATP1A1 group -> SLC8A1/SLC8A3/SLC8A2 (indirect effect)
119945800 [KLK1_2] -> BDKRB2
BDKRB2 -> GNAQ
GNAQ -> PLCB2 group (PLCB2, PLCB1, PLCB4, PLCB3)
PLCB2 group -> Diacylglycerol
Diacylglycerol -> PRKCA/PRKCB/PRKCG
Calcium cation --- CALB1
Calcium cation -+- CALB1

Genes
119945800: tissue kallikrein [K01325; EC 3.4.21.35]
DNM1 (119926551): dynamin 1/3 [K01528; EC 3.6.5.5]
DNM3 (119938275): dynamin 1/3 [K01528; EC 3.6.5.5]
ATP1A1 (119938023): sodium/potassium-transporting ATPase subunit alpha [K01539; EC 7.2.2.13]
ATP1A3 (119946036): sodium/potassium-transporting ATPase subunit alpha [K01539; EC 7.2.2.13]
119947389: sodium/potassium-transporting ATPase subunit alpha [K01539; EC 7.2.2.13]
119947390: sodium/potassium-transporting ATPase subunit alpha [K01539; EC 7.2.2.13]
ATP1B3 (119925146): sodium/potassium-transporting ATPase subunit beta [K01540]
ATP1B4 (119930056): sodium/potassium-transporting ATPase subunit beta [K01540]
ATP1B1 (119937940): sodium/potassium-transporting ATPase subunit beta [K01540]
PRKCA (119937530): classical protein kinase C alpha type [K02677; EC 2.7.11.13]
BDKRB2 (119930347): bradykinin receptor B2 [K03916]
PRKACB (119927388): protein kinase A [K04345; EC 2.7.11.11]
PRKACA (119950232): protein kinase A [K04345; EC 2.7.11.11]
PTH1R (119936238): parathyroid hormone receptor 1 [K04585]
GNAQ (119947837): guanine nucleotide-binding protein G(q) subunit alpha [K04634]
CLTA (119948040): clathrin light chain A [K04644]
CLTB (119949315): clathrin light chain B [K04645]
CLTC (119939422): clathrin heavy chain [K04646]
SLC8A1 (119938075): solute carrier family 8 (sodium/calcium exchanger) [K05849]
SLC8A3 (119944750): solute carrier family 8 (sodium/calcium exchanger) [K05849]
SLC8A2 (119946055): solute carrier family 8 (sodium/calcium exchanger) [K05849]
ATP2B2 (119919717): P-type Ca2+ transporter type 2B [K05850; EC 7.2.2.10]
119928895: P-type Ca2+ transporter type 2B [K05850; EC 7.2.2.10]
ATP2B3 (119929490): P-type Ca2+ transporter type 2B [K05850; EC 7.2.2.10]
ATP2B4 (119930391): P-type Ca2+ transporter type 2B [K05850; EC 7.2.2.10]
ATP2B1 (119936532): P-type Ca2+ transporter type 2B [K05850; EC 7.2.2.10]
PLCB2 (119920804): phosphatidylinositol phospholipase C, beta [K05858; EC 3.1.4.11]
PLCB1 (119932112): phosphatidylinositol phospholipase C, beta [K05858; EC 3.1.4.11]
PLCB4 (119932274): phosphatidylinositol phospholipase C, beta [K05858; EC 3.1.4.11]
PLCB3 (119943647): phosphatidylinositol phospholipase C, beta [K05858; EC 3.1.4.11]
RAB11A (119946038): Ras-related protein Rab-11A [K07904]
ADCY6 (119933229): adenylate cyclase 6 [K08046; EC 4.6.1.1]
ADCY9 (119942302): adenylate cyclase 9 [K08049; EC 4.6.1.1]
VDR (119933189): vitamin D3 receptor [K08539]
ESR1 (119946409): estrogen receptor alpha [K08550]
AP2A1 (119933271): AP-2 complex subunit alpha [K11824]
AP2A2 (119943630): AP-2 complex subunit alpha [K11824]
AP2B1 (119939163): AP-2 complex subunit beta-1 [K11825]
AP2M1 (119931507): AP-2 complex subunit mu-1 [K11826]
AP2S1 (119945715): AP-2 complex subunit sigma-1 [K11827]
KL (119941362): klotho [K14756; EC 3.2.1.31]
CALB1 (119927301): calbindin [K14757]
PRKCB (119941816): classical protein kinase C beta type [K19662; EC 2.7.11.13]
PRKCG (119933556): classical protein kinase C gamma type [K19663; EC 2.7.11.13]
DNM2 (119949089): dynamin 2 [K23484; EC 3.6.5.5]
